Organism: Streptococcus sinensis. Proteins placed by automatic annotation (unreviewed entries).

Sub-pathway: L-glutamate 5-semialdehyde from L-glutamate
Step 1 of 2: glutamate 5-kinase (EC 2.7.2.11). Genes: proB (SSIN_1352, A0A0A0DIS0)
  L-glutamate + ATP = L-glutamyl 5-phosphate + ADP [RHEA:14877]
Step 2 of 2: glutamate-5-semialdehyde dehydrogenase (EC 1.2.1.41). Genes: proA (SSIN_1351, A0A0A0DDT9)
  L-glutamate 5-semialdehyde + phosphate + NADP(+) = L-glutamyl 5-phosphate + NADPH + H(+) [RHEA:19541]

Sub-pathway: L-proline from L-glutamate 5-semialdehyde
Step 1 of 1: pyrroline-5-carboxylate reductase (EC 1.5.1.2). Genes: proC (SSIN_1350, A0A0A0DFK1)
  L-proline + NAD(+) = (S)-1-pyrroline-5-carboxylate + NADH + 2 H(+) [RHEA:14105]
  L-proline + NADP(+) = (S)-1-pyrroline-5-carboxylate + NADPH + 2 H(+) [RHEA:14109]

Pathway: L-proline biosynthesis (amino-acid biosynthesis) in Streptococcus sinensis.
